Nicotinate and nicotinamide metabolism - Methanolobus psychrophilus
KEGG pathway mpy00760
Organism: Methanolobus psychrophilus (Prokaryotes > Archaea > Methanobacteriota > Methanolobus)
Genes are placed on KEGG's reference pathway by orthology. The organism may not use every step.
Class: Metabolism > Metabolism of cofactors and vitamins

[NAD biosynthesis, aspartate => quinolinate => NAD (module M00115, partly present)]
1) L-Aspartate => Iminoaspartate. L-Aspartate + NAD+ <=> Iminoaspartate + NADH + H+ (R07410, EC 1.4.1.21). Catalysed by aspartate dehydrogenase: Mpsy_1281. Alternatively: L-Aspartate + NADP+ <=> Iminoaspartate + NADPH + H+ (R07407, EC 1.4.1.21). Catalysed by aspartate dehydrogenase: Mpsy_1281.
2) Iminoaspartate => Quinolinate. Quinolinate + 2 H2O + Orthophosphate <=> Iminoaspartate + Glycerone phosphate (R04292, EC 2.5.1.72). Catalysed by quinolinate synthase: Mpsy_1017, Mpsy_1282.
3) Quinolinate => Nicotinate D-ribonucleotide. Nicotinate D-ribonucleotide + Diphosphate + CO2 <=> Quinolinate + 5-Phospho-alpha-D-ribose 1-diphosphate (R03348, EC 2.4.2.19). Catalysed by nicotinate-nucleotide pyrophosphorylase (carboxylating): nadC (Mpsy_1280).
4) Nicotinate D-ribonucleotide <=> Deamino-NAD+. ATP + Nicotinate D-ribonucleotide <=> Diphosphate + Deamino-NAD+ (R03005, EC 2.7.7.1). Catalysed by nicotinamide-nucleotide adenylyltransferase: Mpsy_2037.
5) Deamino-NAD+ => NAD+. ATP + Deamino-NAD+ + Ammonia <=> AMP + Diphosphate + NAD+ (R00189, EC 6.3.1.5). Catalysed by NAD+ synthase: Mpsy_1824.

[Further reactions]
Nicotinate D-ribonucleotide <=> Nicotinate. Nicotinate D-ribonucleotide + Diphosphate + ADP + Orthophosphate <=> Nicotinate + 5-Phospho-alpha-D-ribose 1-diphosphate + ATP + H2O + H+ (R01724, EC 6.3.4.21). Catalysed by nicotinate phosphoribosyltransferase: pncB (Mpsy_3044).
Nicotinate D-ribonucleotide => Nicotinate D-ribonucleoside. Nicotinate D-ribonucleotide + H2O <=> Nicotinate D-ribonucleoside + Orthophosphate (R03346, EC 3.1.3.5). Catalysed by 5'/3'-nucleotidase: surE (Mpsy_2337).
Deamino-NAD+ => Nicotinate D-ribonucleotide. Deamino-NAD+ + H2O <=> AMP + Nicotinate D-ribonucleotide (R03004, EC 3.6.1.22). Catalysed by NAD+ diphosphatase: Mpsy_0066.
NAD+ => Nicotinamide D-ribonucleotide. NAD+ + H2O <=> AMP + Nicotinamide D-ribonucleotide (R00103, EC 3.6.1.22). Catalysed by NAD+ diphosphatase: Mpsy_0066.
Nicotinamide D-ribonucleotide <=> NAD+. ATP + Nicotinamide D-ribonucleotide <=> Diphosphate + NAD+ (R00137, EC 2.7.7.1). Catalysed by nicotinamide-nucleotide adenylyltransferase: Mpsy_2037.
NAD+ => NADP+. ATP + NAD+ <=> ADP + NADP+ (R00104, EC 2.7.1.23). Catalysed by NAD+ kinase: Mpsy_2900.
NAD+ => Nicotinamide. NAD+ + Histone N6-acetyl-L-lysine + H2O <=> Nicotinamide + Histone-L-lysine + O-Acetyl-ADP-ribose + H+ (R10633, EC 2.3.1.286). Catalysed by NAD-dependent protein deacetylase/lipoamidase: Mpsy_0074.
NAD+ => Nicotinamide. NAD+ + Protein N6-acetyl-L-lysine + H2O <=> Nicotinamide + Protein lysine + O-Acetyl-ADP-ribose + H+ (R10634, EC 2.3.1.286). Catalysed by NAD-dependent protein deacetylase/lipoamidase: Mpsy_0074.
Nicotinamide D-ribonucleotide => Nicotinamide-beta-riboside. Nicotinamide D-ribonucleotide + H2O <=> Nicotinamide-beta-riboside + Orthophosphate (R02323, EC 3.1.3.5). Catalysed by 5'/3'-nucleotidase: surE.
